Organism: Wenzhouxiangella limi. Proteins placed by automatic annotation (unreviewed entries).

Member: long-chain-acyl-CoA dehydrogenase (EC 1.3.8.8); medium-chain acyl-CoA dehydrogenase (EC 1.3.8.7). Genes: G3I74_08655 (A0A845V3K4), G3I74_07010 (A0A845V5J0)
  a long-chain 2,3-saturated fatty acyl-CoA + oxidized [electron-transfer flavoprotein] + H(+) = a long-chain (2E)-enoyl-CoA + reduced [electron-transfer flavoprotein] [RHEA:17721]
  a medium-chain 2,3-saturated fatty acyl-CoA + oxidized [electron-transfer flavoprotein] + H(+) = a medium-chain (2E)-enoyl-CoA + reduced [electron-transfer flavoprotein] [RHEA:14477]
Member: 3-hydroxyacyl-CoA dehydrogenase (EC 1.1.1.35). Genes: G3I74_03670 (A0A845UWC4), G3I74_07005 (A0A845UZV9)
  a (3S)-3-hydroxyacyl-CoA + NAD(+) = a 3-oxoacyl-CoA + NADH + H(+) [RHEA:22432]

Pathway: fatty acid beta-oxidation (lipid metabolism) in Wenzhouxiangella limi.
